Path2Models BMID000000141691: Pantothenate and CoA biosynthesis
Organism: Rickettsia peacockii (strain Rustic)
3 reactions and 3 genes.
The model assigns no subsystems; reactions are grouped by the KEGG pathway of their KEGG reaction, so a group may be only a fragment of its pathway. Arrows are two-way because the pipeline did not curate directions.

- 3-methyl-2-oxobutanoate + L-glutamate <-> L-valine zwitterion + 2-oxoglutarate in the intracellular. L-Valine:2-oxoglutarate aminotransferase (EC 2.6.1.42, 2.6.1.6), encoded by RPR_05550.
- H(+) + CoA + ADP <-> ATP + 3'-dephospho-CoA(2-) in the intracellular. ATP:dephospho-CoA 3'-phosphotransferase (EC 2.7.1.24), encoded by RPR_01470.
- CoA + apo-[acyl-carrier protein] <-> adenosine 3',5'-bisphosphate + holo-[acyl-carrier protein] in the intracellular. CoA:apo-[acyl-carrier-protein] pantetheinephosphotransferase (EC 2.7.8.-, 2.7.8.7), encoded by RPR_03505.

Genes: RPR_05550, RPR_01470, RPR_03505